A KEGG organism pathway
Organism: Polaribacter pectinis (Prokaryotes > Bacteria > Bacteroidota > Polaribacter)
The steps and any description are KEGG's general ones. This genome's genes are matched to them by orthology.
Only part of this genome's gene assignments is listed here.

[Interactions and regulation (reference wiring, genes placed by orthology)]
Lipopolysaccharide is linked to H9W90_03775 [wzt] (relation type not given).
Lipopolysaccharide is linked to lptB (relation type not given).
Phospholipid is linked to H9W90_08285 [mlaF] (relation type not given).

[Genes]
H9W90_08285: ATP-binding cassette domain-containing protein [K02065]
lptB (H9W90_03950): LPS export ABC transporter ATP-binding protein [K06861; EC 7.5.2.5]
H9W90_03775: ABC transporter ATP-binding protein [K09691; EC 7.5.2.14]
H9W90_14900: ABC transporter permease [K09811]
H9W90_02785: ABC transporter ATP-binding protein [K11085; EC 7.5.2.6]
H9W90_00720: ABC transporter ATP-binding protein [K18890]

Name of this pathway: ABC transporters - Polaribacter pectinis
KEGG pathway ppec02010
Class: Environmental Information Processing > Membrane transport
